Glycolysis / Gluconeogenesis in Thioploca ingrica
Subsystem of EMBL GEMs Thioploca ingrica, a genome-scale metabolic model of Thioploca ingrica. It holds 20 reactions and 24 genes.
The model file names no subsystems; reactions are grouped by the subsystem or pathway that their identifiers have in BiGG, VMH, KEGG or MetaCyc, so a group may be only a fragment of its pathway.

1. Enolase (ENO), EC 4.2.1.11
   D-Glycerate 2-phosphate ⇌ H2O + Phosphoenolpyruvate  (cytosol)
   Genes: WP_045477652.1

2. Pyruvate kinase (PYK), EC 2.7.1.40
   ADP + H+ + Phosphoenolpyruvate → ATP + Pyruvate  (cytosol)
   Genes: WP_045477349.1 or WP_083942652.1

3. Pyruvate dehydrogenase (PDH), EC 2.3.1.12
   CoA + NAD+ + Pyruvate → Acetyl-CoA + CO2 + NADH  (cytosol)
   Genes: WP_045477483.1 and WP_045477537.1 and WP_045477538.1

4. Phosphoenolpyruvate synthase (PPS), EC 2.7.9.2
   ATP + H2O + Pyruvate → AMP + 2 H+ + Phosphoenolpyruvate + Phosphate  (cytosol)
   Genes: WP_045475514.1

5. Glucose 6 phosphate isomerase (G6PI3), EC 5.3.1.9
   Beta D glucose 6 phosphate ⇌ D-Fructose 6-phosphate  (cytosol)

6. Phosphofructokinase (PFK), EC 2.7.1.11
   ATP + D-Fructose 6-phosphate → ADP + D-Fructose 1,6-bisphosphate + H+  (cytosol)
   Genes: WP_045472149.1

7. Fructose-bisphosphate aldolase (FBA), EC 4.1.2.13
   D-Fructose 1,6-bisphosphate ⇌ Dihydroxyacetone phosphate + Glyceraldehyde 3-phosphate  (cytosol)
   Genes: WP_045477347.1

8. Triose-phosphate isomerase (TPI), EC 5.3.1.1
   Dihydroxyacetone phosphate ⇌ Glyceraldehyde 3-phosphate  (cytosol)
   Genes: WP_045477446.1

9. Glyceraldehyde-3-phosphate dehydrogenase (GAPD), EC 1.2.1.59
   Glyceraldehyde 3-phosphate + NAD+ + Phosphate ⇌ 3-Phospho-D-glyceroyl phosphate + H+ + NADH  (cytosol)
   Genes: WP_045473095.1

10. Phosphoglycerate kinase (PGK), EC 2.7.2.3
   3-Phospho-D-glycerate + ATP ⇌ 3-Phospho-D-glyceroyl phosphate + ADP  (cytosol)
   Genes: WP_045477351.1

11. Fructose-bisphosphatase (FBP), EC 3.1.3.11
   D-Fructose 1,6-bisphosphate + H2O → D-Fructose 6-phosphate + Phosphate  (cytosol)
   Genes: WP_045471824.1

12. Glucose-6-phosphate isomerase (PGI), EC 5.3.1.9
   D-Glucose 6-phosphate ⇌ D-Fructose 6-phosphate  (cytosol)
   Genes: WP_045474179.1

13. Hexokinase (D-glucose:ATP) (HEX1), EC 2.7.1.2
   ATP + D-Glucose → ADP + D-Glucose 6-phosphate + H+  (cytosol)
   Genes: WP_045471730.1

14. PEPCK re (PEPCK_re), EC 4.1.1.32
   GTP + Oxaloacetate → CO2 + GDP + Phosphoenolpyruvate  (cytosol)
   Genes: WP_045471487.1

15. Phosphoglycerate mutase (PGM), EC 5.4.2.12
   D-Glycerate 2-phosphate ⇌ 3-Phospho-D-glycerate  (cytosol)
   Genes: WP_045476409.1 or WP_045477963.1

16. 1,4-alpha-glucan branching enzyme (glycogen -> bglycogen) (GLBRAN2), EC 2.4.1.18
   Glycogen → Branching glycogen  (cytosol)
   Genes: WP_083942555.1

17. Glycogen phosphorylase (GLCP2), EC 2.4.1.1
   Branching glycogen + Phosphate → D-Glucose 1-phosphate  (cytosol)
   Genes: WP_045479378.1

18. Glucose-1-phosphate adenylyltransferase (GLGC), EC 2.7.7.27
   ATP + D-Glucose 1-phosphate + H+ → ADPglucose + Diphosphate  (cytosol)
   Genes: WP_045474185.1 or WP_045479144.1

19. Glycogen synthase (ADPGlc) (GLCS1), EC 2.4.1.21
   ADPglucose → ADP + Glycogen + H+  (cytosol)
   Genes: WP_045477530.1

20. Glycogen phosphorylase (GLCP)
   Glycogen + Phosphate → D-Glucose 1-phosphate  (cytosol)
   Genes: WP_045471898.1 or WP_045479378.1 or WP_083942555.1

Genes: WP_045477652.1, WP_045477347.1, WP_045471824.1, WP_045473095.1, WP_083942555.1, WP_045471898.1, WP_045479378.1, WP_045477530.1, WP_045474185.1, WP_045479144.1, WP_045471730.1, WP_045477483.1, WP_045477537.1, WP_045477538.1, WP_045471487.1, WP_045472149.1, WP_045474179.1, WP_045477351.1, WP_045476409.1, WP_045477963.1, WP_045475514.1, WP_045477349.1, WP_083942652.1, WP_045477446.1